Organism: Temnothorax longispinosus. Proteins placed by automatic annotation (unreviewed entries).

Other members. Genes: DBV15_06493 (A0A4S2KAP1)

Pathway: fatty acid metabolism (lipid metabolism) in Temnothorax longispinosus.
